Organism: Beta vulgaris subsp. vulgaris
Source: MapMan bin assignment (MapMan store resource 534)

Genes assigned to this bin (2):
- bv5_106800_reui
- bv3_049720_frmg

MapMan bin: External stimuli response > temperature > heat response > transcriptional regulator (HsfA1)
Identifier: 26.4.2.1
Parent bin: External stimuli response > temperature > heat response
